# Chemical carcinogenesis - DNA adducts - Rhinopithecus roxellana (golden snub-nosed monkey)
KEGG pathway rro05204
Organism: Rhinopithecus roxellana (golden snub-nosed monkey) (Eukaryotes > Animals > Mammals > Primates)
The steps and any description are KEGG's general ones. This genome's genes are matched to them by orthology.
Class: Human Diseases > Cancer: overview

[Genes]
104680046: carbonyl reductase [NADPH] 1 [K00079; EC 1.1.1.184, 1.1.1.189, 1.1.1.197]
104655225: arylamine N-acetyltransferase 1 [K00622; EC 2.3.1.5]
104655226: arylamine N-acetyltransferase 2 [K00622; EC 2.3.1.5]
104663543: UDP-glucuronosyltransferase 2B33-like [K00699; EC 2.4.1.17]
104664126: UDP-glucuronosyltransferase 2B20 [K00699; EC 2.4.1.17]
104664128: UDP-glucuronosyltransferase 2B18 [K00699; EC 2.4.1.17]
104664129: UDP-glucuronosyltransferase 2B9 [K00699; EC 2.4.1.17]
104666351: UDP-glucuronosyltransferase 1-3 isoform X1 [K00699; EC 2.4.1.17]
104666426: LOW QUALITY PROTEIN: UDP-glucuronosyltransferase 1-5-like [K00699; EC 2.4.1.17]
UGT2A3 (104667779): UDP-glucuronosyltransferase 2A3 [K00699; EC 2.4.1.17]
104667780: UDP-glucuronosyltransferase 2B19 [K00699; EC 2.4.1.17]
104667781: UDP-glucuronosyltransferase 2B30 [K00699; EC 2.4.1.17]
104668690: UDP-glucuronosyltransferase 2A2 isoform X1 [K00699; EC 2.4.1.17]
115892746: UDP-glucuronosyltransferase 2B33-like [K00699; EC 2.4.1.17]
115893486: UDP-glucuronosyltransferase 2B33 isoform X1 [K00699; EC 2.4.1.17]
115893526: UDP-glucuronosyltransferase 2B33-like [K00699; EC 2.4.1.17]
115896055: UDP-glucuronosyltransferase 2B23 isoform X1 [K00699; EC 2.4.1.17]
MGST2 (104654333): microsomal glutathione S-transferase 2 isoform X1 [K00799; EC 2.5.1.18]
GSTM4 (104656035): glutathione S-transferase Mu 4 isoform X1 [K00799; EC 2.5.1.18]
104656061: glutathione S-transferase Mu 2 isoform X3 [K00799; EC 2.5.1.18]
104656071: glutathione S-transferase Mu 5 [K00799; EC 2.5.1.18]
GSTO1 (104656552): glutathione S-transferase omega-1 [K00799; EC 2.5.1.18]
GSTO2 (104656553): glutathione S-transferase omega-2 [K00799; EC 2.5.1.18]
104662429: glutathione S-transferase Mu 2-like [K00799; EC 2.5.1.18]
GSTA4 (104662936): glutathione S-transferase A4 [K00799; EC 2.5.1.18]
104662944: glutathione S-transferase A3 [K00799; EC 2.5.1.18]
104662954: glutathione S-transferase A1 [K00799; EC 2.5.1.18]
104662965: glutathione S-transferase A1-like [K00799; EC 2.5.1.18]
104667407: glutathione S-transferase theta-1 isoform X1 [K00799; EC 2.5.1.18]
104667408: glutathione S-transferase theta-2B [K00799; EC 2.5.1.18]
104667412: glutathione S-transferase theta-4 [K00799; EC 2.5.1.18]
104667423: glutathione S-transferase theta-4-like [K00799; EC 2.5.1.18]
104668124: microsomal glutathione S-transferase 1 [K00799; EC 2.5.1.18]
MGST3 (104670178): microsomal glutathione S-transferase 3 [K00799; EC 2.5.1.18]
MGST1 (104672059): microsomal glutathione S-transferase 1 [K00799; EC 2.5.1.18]
104675852: glutathione S-transferase omega-1-like isoform X1 [K00799; EC 2.5.1.18]
GSTM5 (104678116): glutathione S-transferase Mu 5 [K00799; EC 2.5.1.18]
GSTM3 (104680320): glutathione S-transferase Mu 3 isoform X1 [K00799; EC 2.5.1.18]
104681132: LOW QUALITY PROTEIN: sulfotransferase 1A3 [K01014; EC 2.8.2.1]
104682154: sulfotransferase 1A1 [K01014; EC 2.8.2.1]
115895310: sulfotransferase 1A3 isoform X1 [K01014; EC 2.8.2.1]
115895313: sulfotransferase 1A3-like [K01014; EC 2.8.2.1]
EPHX1 (104660094): epoxide hydrolase 1 [K01253; EC 3.3.2.9]
HPGDS (104679857): hematopoietic prostaglandin D synthase isoform X2 [K04097; EC 5.3.99.2, 2.5.1.18]
104672151: cytochrome P450 1A1 isoform X1 [K07408; EC 1.14.14.1]
104672152: LOW QUALITY PROTEIN: cytochrome P450 1A2 [K07409; EC 1.14.14.1]
104680972: cytochrome P450 1B1 [K07410; EC 1.14.14.1]
104664669: cytochrome P450 2C3-like [K07413; EC 1.14.14.1]
104664684: LOW QUALITY PROTEIN: cytochrome P450 2C31-like [K07413; EC 1.14.14.1]
104680852: cytochrome P450 family 2 subfamily E1 [K07415; EC 1.14.14.-]
SULT2A1 (104673376): bile salt sulfotransferase [K11822; EC 2.8.2.14]
PTGS2 (104664377): prostaglandin G/H synthase 2 [K11987; EC 1.14.99.1]
GSTK1 (104674917): glutathione S-transferase kappa 1 isoform X1 [K13299; EC 2.5.1.18]
HSD11B1 (104664165): corticosteroid 11-beta-dehydrogenase isozyme 1 isoform X1 [K15680; EC 1.1.1.146]
HSD11B1L (104665396): hydroxysteroid 11-beta-dehydrogenase 1-like protein isoform X1 [K15680; EC 1.1.1.146]
104676095: cytochrome P450 2A13 [K17685; EC 1.14.14.1]
104676097: cytochrome P450 2A13-like isoform X1 [K17685; EC 1.14.14.1]
104676180: cytochrome P450 2A13 [K17685; EC 1.14.14.1]
104673585: LOW QUALITY PROTEIN: cytochrome P450 3A8 [K17689; EC 1.14.13.32, 1.14.14.55, 1.14.14.56, 1.14.14.57, 1.14.14.73, 1.14.14.-]
104672095: cytochrome P450 3A5 isoform X1 [K17690; EC 1.14.14.1]
104673586: cytochrome P450 3A43 isoform X1 [K17692; EC 1.14.14.1]
104665592: cytochrome P450 2C20 [K17718; EC 1.14.14.1]
104665355: LOW QUALITY PROTEIN: cytochrome P450 2C9-like [K17719; EC 1.14.14.51, 1.14.14.52, 1.14.14.53, 1.14.14.-]
104666123: cytochrome P450 2C9 isoform X1 [K17719; EC 1.14.14.51, 1.14.14.52, 1.14.14.53, 1.14.14.-]
GSTP1 (104664729): glutathione S-transferase P [K23790; EC 2.5.1.18]
104680184: glutathione S-transferase P [K23790; EC 2.5.1.18]
104682897: glutathione S-transferase P [K23790; EC 2.5.1.18]
